Thiamine biosynthesis in Kosmotoga olearia TBF 19.5.1

Genome GCF_000023325.1 (Thermotogota); 4 of 11 orthologous groups present.

- ThiS, Sulfur carrier protein ThiS (COG2104): KOLE_RS05050 (WP_015868369.1, 62 aa), KOLE_RS07235 (WP_015868778.1, 62 aa)
- ThiI, Adenylyl- and sulfurtransferase ThiI (COG0301; EC 2.8.1.4): KOLE_RS07260 (WP_015868783.1, 404 aa)
  [ThiI sulfur-carrier protein]-S-sulfanyl-L-cysteine + a uridine in tRNA + 2 reduced [2Fe-2S]-[ferredoxin] + ATP + H(+) = [ThiI sulfur-carrier protein]-L-cysteine + a 4-thiouridine in tRNA + 2 oxidized [2Fe-2S]-[ferredoxin] + AMP + diphosphate
- ThiH, 2-iminoacetate synthase ThiH (COG1060; EC 4.1.99.19): KOLE_RS02020 (WP_012744906.1, 466 aa)
  L-tyrosine + S-adenosyl-L-methionine + NADPH = 2-iminoacetate + 4-methylphenol + 5'-deoxyadenosine + L-methionine + NADP(+)
- ThiN, Thiamine pyrophosphokinase (COG1564; EC 2.7.6.2): KOLE_RS07055 (WP_015868747.1, 217 aa)
  thiamine + ATP = thiamine diphosphate + AMP + H(+)
Not found in this genome: ThiC (COG0422), ThiD (COG0351), ThiE (COG0352), ThiG (COG2022), ThiL (COG0611), ThiM (COG2145), ThiR (COG1992)
